F511_35555 targets
Dorcoceras hygrometricum, PlantRegMap

Method: promoter scan with the factor's binding motif, no further support

Genes with the motif in their promoter (1094):
F511_19601, F511_43213, F511_43743, F511_18218, F511_28265, F511_06776, F511_17364, F511_30014, F511_22133, F511_31140, F511_26286, F511_22167, F511_06197, F511_03200, F511_17145, F511_38647, F511_27420, F511_24043, F511_17693, F511_17017, F511_17692, F511_41384, F511_38799, F511_33151, F511_26753,
F511_02987, F511_03881, F511_23789, F511_44934, F511_46233, F511_39504, F511_19246, F511_17261, F511_14621, F511_04904, F511_16559, F511_22498, F511_14101, F511_20298, F511_45112, F511_37312, F511_36378, F511_32131, F511_03965, F511_07257, F511_44675, F511_34416, F511_36720, F511_04241, F511_26145,
F511_06083, F511_22035, F511_40345, F511_35670, F511_27881, F511_32276, F511_39886, F511_32875, F511_09426, F511_35971, F511_36002, F511_42345, F511_12874, F511_27991, F511_14711, F511_15572, F511_15756, F511_20599, F511_03169, F511_32732, F511_33109, F511_08023, F511_17777, F511_31384, F511_09847,
F511_43467, F511_40737, F511_35311, F511_38752, F511_16594, F511_14783, F511_01912, F511_32200, F511_12588, F511_16307, F511_38915, F511_12493, F511_03578, F511_30457, F511_22377, F511_32839, F511_09246, F511_18509, F511_20691, F511_39590, F511_12579, F511_39961, F511_30816, F511_28701, F511_41529,
F511_23492, F511_23684, F511_08698, F511_00942, F511_42392, F511_07569, F511_44837, F511_36050, F511_27482, F511_45139, F511_34668, F511_36530, F511_01580, F511_32275, F511_12821, F511_25782, F511_39285, F511_05814, F511_42795, F511_41110, F511_44257, F511_24354, F511_44601, F511_31290, F511_20055,
F511_21133, F511_41518, F511_14888, F511_27837, F511_07778, F511_03268, F511_01868, F511_33959, F511_20749, F511_25927, F511_24529, F511_25006, F511_16035, F511_29138, F511_18868, F511_47488, F511_09133, F511_43204, F511_36592, F511_24064, F511_03918, F511_05869, F511_33961, F511_44839, F511_16492,
F511_33295, F511_15143, F511_24111, F511_26052, F511_02665, F511_24082, F511_35885, F511_17189, F511_17985, F511_10121, F511_28283, F511_27745, F511_04926, F511_28626, F511_07299, F511_31556, F511_44604, F511_32356, F511_26900, F511_28402, F511_06800, F511_30867, F511_02332, F511_31303, F511_11207,
F511_21134, F511_35942, F511_12680, F511_32507, F511_43179, F511_40512, F511_20890, F511_44285, F511_27581, F511_13906, F511_20469, F511_01174, F511_11124, F511_07179, F511_31572, F511_23743, F511_23730, F511_17120, F511_19383, F511_13927, F511_39544, F511_45235, F511_26263, F511_02224, F511_24332,
F511_45868, F511_18864, F511_03722, F511_03000, F511_40159, F511_24588, F511_25178, F511_11029, F511_45901, F511_28139, F511_32548, F511_44041, F511_39668, F511_03359, F511_07205, F511_36418, F511_20896, F511_16308, F511_17504, F511_22957, F511_22734, F511_20440, F511_16539, F511_40795, F511_43281,
F511_08284, F511_22849, F511_35839, F511_38909, F511_09921, F511_27334, F511_12295, F511_02532, F511_35317, F511_41834, F511_11134, F511_09411, F511_42557, F511_24315, F511_44491, F511_03219, F511_17611, F511_46788, F511_12974, F511_16537, F511_35418, F511_44024, F511_20445, F511_28109, F511_35124,
F511_33734, F511_36542, F511_03694, F511_36373, F511_20993, F511_30616, F511_37395, F511_05644, F511_03579, F511_38135, F511_34845, F511_06241, F511_04539, F511_09578, F511_31882, F511_25166, F511_17598, F511_05138, F511_22686, F511_15514, F511_46137, F511_24807, F511_13037, F511_30500, F511_42482,
F511_10584, F511_32048, F511_29271, F511_28478, F511_11814, F511_06887, F511_44025, F511_19927, F511_12244, F511_41561, F511_27109, F511_15654, F511_32502, F511_15867, F511_21118, F511_17999, F511_14784, F511_17700, F511_44707, F511_18183, F511_17584, F511_24902, F511_21052, F511_15879, F511_09770,
F511_17272, F511_18453, F511_24867, F511_33063, F511_28054, F511_27212, F511_20263, F511_19412, F511_39115, F511_28442, F511_39178, F511_38811, F511_01116, F511_43899, F511_45202, F511_15454, F511_32370, F511_01444, F511_09134, F511_20399, F511_22522, F511_02721, F511_09933, F511_24397, F511_30577,
F511_41541, F511_00096, F511_13480, F511_15050, F511_22502, F511_07290, F511_33497, F511_13157, F511_13482, F511_18468, F511_40766, F511_15463, F511_17590, F511_39549, F511_26701, F511_20536, F511_36728, F511_29297, F511_11664, F511_43165, F511_08182, F511_15403, F511_05901, F511_11085, F511_21195,
F511_19177, F511_03493, F511_16409, F511_37137, F511_21357, F511_20690, F511_19743, F511_03144, F511_24712, F511_26346, F511_23210, F511_01608, F511_41464, F511_38120, F511_28357, F511_32807, F511_15221, F511_33326, F511_24688, F511_42492, F511_45606, F511_08146, F511_43476, F511_38036, F511_36019,
F511_44306, F511_29050, F511_28758, F511_38817, F511_43381, F511_37681, F511_22621, F511_31166, F511_24908, F511_40036, F511_35342, F511_23214, F511_37306, F511_29736, F511_43544, F511_35646, F511_28253, F511_35649, F511_01914, F511_05122, F511_32798, F511_24411, F511_05922, F511_26817, F511_11867,
F511_43193, F511_28679, F511_26750, F511_24149, F511_42973, F511_16530, F511_10923, F511_35541, F511_29501, F511_38382, F511_45345, F511_11636, F511_11669, F511_21151, F511_39700, F511_44405, F511_08000, F511_21538, F511_21958, F511_22986, F511_35464, F511_05418, F511_01907, F511_43229, F511_39386,
F511_28119, F511_27458, F511_05874, F511_26826, F511_17498, F511_42410, F511_44279, F511_21633, F511_41089, F511_15714, F511_17003, F511_26350, F511_39858, F511_22260, F511_42056, F511_18769, F511_45125, F511_33012, F511_05628, F511_23723, F511_20339, F511_24379, F511_30655, F511_32937, F511_09615,
F511_32718, F511_18852, F511_31483, F511_28612, F511_14723, F511_13550, F511_10099, F511_38894, F511_39224, F511_19212, F511_44432, F511_14631, F511_28006, F511_37826, F511_43338, F511_21919, F511_00643, F511_43726, F511_17334, F511_19849, F511_43395, F511_25886, F511_13484, F511_04815, F511_16265,
F511_01086, F511_16613, F511_21308, F511_44737, F511_43862, F511_27855, F511_44116, F511_46553, F511_23744, F511_24556, F511_39060, F511_08640, F511_33552, F511_38321, F511_03338, F511_10721, F511_05878, F511_15329, F511_28941, F511_08613, F511_19095, F511_29480, F511_35352, F511_16044, F511_24440,
F511_44467, F511_26082, F511_45398, F511_32144, F511_32389, F511_12577, F511_05460, F511_45070, F511_18078, F511_30117, F511_09866, F511_30115, F511_03218, F511_03254, F511_15840, F511_14582, F511_45677, F511_01699, F511_22228, F511_05675, F511_39431, F511_28998, F511_39640, F511_17990, F511_11254,
F511_39800, F511_02725, F511_26134, F511_44549, F511_08288, F511_34018, F511_08956, F511_42477, F511_33980, F511_44328, F511_34202, F511_22993, F511_12160, F511_46407, F511_06090, F511_37291, F511_08071, F511_44757, F511_42789, F511_24408, F511_15602, F511_36235, F511_16282, F511_22429, F511_01300,
F511_37799, F511_12618, F511_06162, F511_02648, F511_33679, F511_46167, F511_26744, F511_32093, F511_06111, F511_44832, F511_44237, F511_04475, F511_29393, F511_36187, F511_05306, F511_38616, F511_23491, F511_37120, F511_35157, F511_43990, F511_00171, F511_35262, F511_16285, F511_18490, F511_10491,
F511_15540, F511_28317, F511_11542, F511_33586, F511_22490, F511_37985, F511_19723, F511_34866, F511_43505, F511_17174, F511_18393, F511_40346, F511_29461, F511_27267, F511_28062, F511_37879, F511_34972, F511_14146, F511_29289, F511_12759, F511_33867, F511_33366, F511_36198, F511_43907, F511_02731,
F511_45634, F511_42964, F511_20954, F511_07080, F511_08392, F511_04067, F511_17140, F511_16473, F511_16340, F511_27652, F511_45444, F511_06585, F511_43822, F511_05416, F511_45599, F511_40501, F511_44878, F511_14106, F511_40336, F511_15282, F511_01875, F511_42490, F511_28016, F511_31907, F511_15686,
F511_03029, F511_43023, F511_39687, F511_08386, F511_31545, F511_10571, F511_29901, F511_39565, F511_31487, F511_42080, F511_15485, F511_39259, F511_16857, F511_17790, F511_31294, F511_24511, F511_31301, F511_13251, F511_01705, F511_42521, F511_21014, F511_12199, F511_23533, F511_37438, F511_30818,
F511_28818, F511_31995, F511_19957, F511_16498, F511_21703, F511_17035, F511_43578, F511_41047, F511_18711, F511_25444, F511_32104, F511_43667, F511_31073, F511_22846, F511_41027, F511_31404, F511_24188, F511_44718, F511_26116, F511_25998, F511_25644, F511_28245, F511_44632, F511_34802, F511_38892,
F511_12025, F511_06186, F511_25334, F511_38803, F511_28467, F511_21360, F511_09434, F511_32030, F511_40951, F511_21273, F511_03013, F511_02281, F511_29855, F511_06653, F511_17253, F511_45589, F511_20297, F511_02082, F511_07040, F511_14912, F511_43614, F511_19971, F511_11973, F511_18352, F511_08671,
F511_34204, F511_02040, F511_18537, F511_05870, F511_14184, F511_22317, F511_29517, F511_13018, F511_44406, F511_15462, F511_07312, F511_32397, F511_39873, F511_17377, F511_25545, F511_45816, F511_42650, F511_36001, F511_02752, F511_41278, F511_00941, F511_22821, F511_39545, F511_00626, F511_14010,
F511_03355, F511_35370, F511_21222, F511_16608, F511_06639, F511_28508, F511_30273, F511_07962, F511_02490, F511_34387, F511_45155, F511_17068, F511_05520, F511_15649, F511_08387, F511_18202, F511_24924, F511_26043, F511_03935, F511_14926, F511_02704, F511_35078, F511_38030, F511_21975, F511_27996,
F511_18010, F511_23134, F511_35055, F511_11287, F511_31131, F511_41252, F511_38452, F511_05137, F511_36694, F511_31955, F511_25320, F511_26885, F511_27816, F511_43061, F511_20519, F511_30302, F511_39696, F511_33530, F511_28973, F511_44908, F511_13491, F511_18531, F511_32199, F511_10044, F511_21305,
F511_37290, F511_25595, F511_45657, F511_20367, F511_05643, F511_25734, F511_18943, F511_02839, F511_34303, F511_07073, F511_03348, F511_36819, F511_33719, F511_28769, F511_31985, F511_28185, F511_34617, F511_40863, F511_39226, F511_21501, F511_35495, F511_12881, F511_40121, F511_43438, F511_43781,
F511_05016, F511_12022, F511_17883, F511_25277, F511_09087, F511_28331, F511_34595, F511_08280, F511_20218, F511_43201, F511_33137, F511_42878, F511_38821, F511_42680, F511_45477, F511_43847, F511_16022, F511_40127, F511_44357, F511_11303, F511_46276, F511_45371, F511_15709, F511_37436, F511_26665,
F511_35990, F511_10418, F511_41249, F511_27237, F511_39884, F511_41619, F511_43478, F511_44431, F511_11602, F511_20465, F511_43885, F511_29612, F511_33557, F511_44135, F511_21831, F511_38101, F511_33602, F511_06951, F511_27480, F511_40079, F511_33426, F511_03509, F511_14900, F511_02164, F511_10840,
F511_37670, F511_14696, F511_02734, F511_30585, F511_01671, F511_39686, F511_01455, F511_15486, F511_22271, F511_17216, F511_28761, F511_30650, F511_44407, F511_21900, F511_17844, F511_03481, F511_20447, F511_26561, F511_43482, F511_27582, F511_39296, F511_26754, F511_17765, F511_41450, F511_24706,
F511_16162, F511_27346, F511_10727, F511_31355, F511_24457, F511_35826, F511_09033, F511_44569, F511_29174, F511_09693, F511_43910, F511_11438, F511_12222, F511_06892, F511_08685, F511_39412, F511_41615, F511_39354, F511_28220, F511_38960, F511_08695, F511_43097, F511_12145, F511_42732, F511_29742,
F511_36540, F511_39006, F511_25767, F511_43500, F511_22453, F511_11926, F511_40765, F511_29134, F511_39185, F511_39648, F511_29031, F511_16068, F511_09960, F511_19459, F511_09131, F511_39004, F511_29150, F511_09807, F511_46021, F511_20847, F511_19237, F511_11188, F511_38428, F511_01229, F511_17846,
F511_23951, F511_15607, F511_16611, F511_01661, F511_40499, F511_10725, F511_23212, F511_00058, F511_02225, F511_16337, F511_22411, F511_39538, F511_34980, F511_27568, F511_14763, F511_16495, F511_27459, F511_21999, F511_41979, F511_14813, F511_21175, F511_43183, F511_40309, F511_36171, F511_32703,
F511_33573, F511_34884, F511_39374, F511_45706, F511_14678, F511_27195, F511_30634, F511_25022, F511_43514, F511_23548, F511_45068, F511_13107, F511_43722, F511_29219, F511_45698, F511_39299, F511_45853, F511_27706, F511_41614, F511_09796, F511_33738, F511_22140, F511_05637, F511_11912, F511_13851,
F511_32308, F511_09114, F511_38735, F511_38421, F511_30659, F511_31398, F511_16438, F511_33544, F511_00666, F511_16294, F511_32633, F511_39145, F511_20660, F511_01025, F511_31884, F511_26266, F511_33050, F511_19099, F511_28892, F511_32939, F511_26261, F511_21104, F511_14794, F511_27789, F511_43987,
F511_43657, F511_18353, F511_34599, F511_34232, F511_41485, F511_07551, F511_08073, F511_09418, F511_17437, F511_16549, F511_26452, F511_28280, F511_23349, F511_44992, F511_36695, F511_34978, F511_05862, F511_44195, F511_23847, F511_24697, F511_06425, F511_43037, F511_20794, F511_22310, F511_35266,
F511_26038, F511_35753, F511_33077, F511_22787, F511_18622, F511_16345, F511_46374, F511_11122, F511_28351, F511_35858, F511_43700, F511_33735, F511_20397, F511_35703, F511_32716, F511_27166, F511_29713, F511_07550, F511_34482, F511_29488, F511_39860, F511_03090, F511_30827, F511_13575, F511_31152,
F511_18461, F511_19349, F511_26233, F511_14319, F511_43965, F511_10557, F511_23120, F511_15378, F511_31626, F511_24231, F511_38002, F511_43021, F511_36636, F511_37053, F511_10550, F511_21054, F511_13342, F511_23706, F511_16784, F511_37938, F511_37255, F511_05765, F511_38178, F511_26646, F511_01666,
F511_31408, F511_14749, F511_02234, F511_13756, F511_17965, F511_11620, F511_03427, F511_26310, F511_46851, F511_44967, F511_42988, F511_41472, F511_11187, F511_24193, F511_43914, F511_12367, F511_23632, F511_11243, F511_31141
